Regulon: maker-scaffold02275-augustus-gene-0.16 targets (part 14 of 24)
Species: Castanea mollissima
Database: PlantRegMap

Genes with the motif in their promoter, continued:
maker-scaffold06590-augustus-gene-0.15, g59506, g69966, g10243, g74763, g12967, g1973, g15632, g63557, g9743, maker-scaffold04887-snap-gene-0.11, augustus_masked-scaffold00657-abinit-gene-0.12, g7541, g21898, augustus_masked-scaffold00861-abinit-gene-0.10, maker-scaffold08237-augustus-gene-0.11, g65834, g64511, g11470, maker-scaffold15317-augustus-gene-0.2, maker-scaffold02829-snap-gene-0.29, g16210, maker-scaffold26655-snap-gene-0.1, augustus_masked-scaffold11269-abinit-gene-0.1, maker-scaffold01008-snap-gene-0.53,
snap_masked-scaffold12934-abinit-gene-0.7, maker-scaffold04310-snap-gene-0.24, g28955, g14131, g77655, g8050, g49071, maker-scaffold15994-augustus-gene-0.4, maker-scaffold00206-snap-gene-0.52, g39772, g13515, g13271, augustus_masked-scaffold01478-abinit-gene-0.11, g50835, g3896, maker-scaffold07709-snap-gene-0.14, g67933, g63908, g6718, g23696, g68689, maker-scaffold00021-augustus-gene-2.25, g25182, g5882, g33534,
g24581, maker-scaffold09089-snap-gene-0.7, g4793, snap_masked-scaffold05052-abinit-gene-0.13, g10515, augustus_masked-scaffold04792-abinit-gene-0.2, g50399, g68325, g70111, g5464, g19310, g19234, maker-scaffold00449-augustus-gene-0.43, g75191, g42918, augustus_masked-scaffold07888-abinit-gene-0.1, maker-scaffold33738-snap-gene-0.3, g61862, g26509, augustus_masked-scaffold03173-abinit-gene-0.6, g40892, g52836, g3181, augustus_masked-scaffold09941-abinit-gene-0.0, g9243,
g40152, g75293, maker-scaffold09620-augustus-gene-0.14, g63147, g7851, maker-scaffold00929-augustus-gene-0.43, maker-scaffold01385-augustus-gene-0.29, maker-scaffold00299-augustus-gene-0.35, maker-scaffold02733-snap-gene-0.30, augustus_masked-scaffold03753-abinit-gene-0.9, maker-scaffold01094-snap-gene-0.36, g43133, maker-scaffold16972-augustus-gene-0.2, g3880, g3105, g47423, maker-scaffold00927-augustus-gene-0.48, augustus_masked-scaffold00979-abinit-gene-0.5, maker-scaffold05481-snap-gene-0.16, maker-scaffold00220-augustus-gene-0.24, maker-scaffold11281-augustus-gene-0.8, maker-scaffold03847-augustus-gene-0.19, snap_masked-scaffold01125-abinit-gene-0.34, augustus_masked-scaffold02300-abinit-gene-0.11, g60621,
maker-scaffold11410-augustus-gene-0.5, g40239, g6812, maker-scaffold12765-augustus-gene-0.11, augustus_masked-scaffold09448-abinit-gene-0.2, g2737, maker-scaffold12429-snap-gene-0.6, g43793, g58920, g25990, maker-scaffold00483-snap-gene-0.33, g20798, g60257, g14279, maker-scaffold06034-snap-gene-0.22, maker-scaffold08966-snap-gene-0.12, g31485, augustus_masked-scaffold01596-abinit-gene-0.8, g47840, maker-scaffold01575-snap-gene-0.25, snap_masked-scaffold02735-abinit-gene-0.22, g41228, g69597, augustus_masked-scaffold01053-abinit-gene-0.10, g29466,
g9691, g47230, g53638, maker-scaffold01273-snap-gene-0.34, g58601, g65413, maker-scaffold03115-snap-gene-0.16, g35085, g43423, g50795, maker-scaffold01969-augustus-gene-0.21, augustus_masked-scaffold00292-abinit-gene-0.1, g38779, g39144, g11156, maker-scaffold04231-augustus-gene-0.28, maker-scaffold06566-snap-gene-0.8, g62424, g8652, g73921, augustus_masked-scaffold01707-abinit-gene-0.4, g45448, maker-scaffold01376-snap-gene-0.41, g27316, g45075,
maker-scaffold00534-augustus-gene-0.32, snap_masked-scaffold01342-abinit-gene-0.26, augustus_masked-scaffold01608-abinit-gene-0.10, augustus_masked-scaffold10348-abinit-gene-0.0, maker-scaffold03663-augustus-gene-0.20, g46607, g12482, g35842, g42953, g50038, g58684, g6046, maker-scaffold03600-snap-gene-0.18, maker-scaffold01882-snap-gene-0.43, g30502, augustus_masked-scaffold02816-abinit-gene-0.3, g19135, maker-scaffold06030-snap-gene-0.10, g78820, maker-scaffold00344-augustus-gene-0.29, g53256, g27023, g32870, maker-scaffold15347-augustus-gene-0.10, g2611,
g6058, maker-scaffold09870-augustus-gene-0.2, maker-scaffold06582-snap-gene-0.13, g16297, g58529, snap_masked-scaffold04968-abinit-gene-0.6, g61507, g71357, maker-scaffold00004-augustus-gene-0.35, g21047, maker-scaffold13781-augustus-gene-0.6, g28814, g25504, g63454, g65850, augustus_masked-scaffold02635-abinit-gene-0.4, g17078, g16811, g15709, g23102, g18125, g9196, g55780, maker-scaffold07851-snap-gene-0.9, g28032,
maker-scaffold09375-snap-gene-0.12, g69445, snap_masked-scaffold15291-abinit-gene-0.3, augustus_masked-scaffold28854-abinit-gene-0.0, g37229, g4649, g40615, g18825, maker-scaffold02502-snap-gene-0.27, g41421, g15869, g78295, g9113, g49178, g27512, g53902, g27843, g33977, augustus_masked-scaffold01843-abinit-gene-0.9, maker-scaffold16749-snap-gene-0.5, maker-scaffold01947-augustus-gene-0.37, g36534, g62781, maker-scaffold00239-augustus-gene-1.23, g20522,
g42851, augustus_masked-scaffold13370-abinit-gene-0.2, g64905, g66508, maker-scaffold05644-snap-gene-0.15, g4641, g30583, g49399, g50503, g2461, g19037, g26803, g31543, g50051, g21476, maker-scaffold00754-snap-gene-0.39, g15583, g37048, snap_masked-scaffold01737-abinit-gene-0.23, augustus_masked-scaffold14017-abinit-gene-0.1, augustus_masked-scaffold08459-abinit-gene-0.4, g22260, maker-scaffold00490-augustus-gene-0.39, snap_masked-scaffold01235-abinit-gene-0.19, g51952,
g42809, g66806, g65629, g37431, maker-scaffold01858-snap-gene-0.36, maker-scaffold00285-augustus-gene-0.38, maker-scaffold00011-augustus-gene-1.35, g11169, g4378, maker-scaffold00457-snap-gene-0.26, augustus_masked-scaffold15993-abinit-gene-0.0, g47266, g78689, g39699, g62907, augustus_masked-scaffold03279-abinit-gene-0.3, g74364, g18049, augustus_masked-scaffold01033-abinit-gene-0.8, g4950, g39585, maker-scaffold11950-augustus-gene-0.8, g35538, augustus_masked-scaffold07033-abinit-gene-0.4, g4599,
snap_masked-scaffold02220-abinit-gene-0.28, maker-scaffold10920-augustus-gene-0.9, g25380, maker-scaffold07746-snap-gene-0.12, g35050, maker-scaffold01448-snap-gene-0.27, g6404, maker-scaffold07006-snap-gene-0.14, g64445, g29028, g17468, g20668, maker-scaffold01993-snap-gene-0.27, maker-scaffold00826-augustus-gene-0.35, maker-scaffold16581-augustus-gene-0.4, g22441, g20524, maker-scaffold01926-snap-gene-0.31, g19025, g46956, g32130, g67160, g50200, g57432, g36411,
g74785, g34536, g64137, g66361, maker-scaffold06373-snap-gene-0.14, snap_masked-scaffold02525-abinit-gene-0.8, g50248, g40324, maker-scaffold21280-snap-gene-0.6, g15137, g18542, g14510, augustus_masked-scaffold23717-abinit-gene-0.1, g17530, maker-scaffold00110-augustus-gene-1.44, g65263, g850, g40958, maker-scaffold00295-augustus-gene-0.26, g23210, g40837, augustus_masked-scaffold01347-abinit-gene-0.0, augustus_masked-scaffold01111-abinit-gene-0.11, g49038, g74135,
maker-scaffold14006-augustus-gene-0.3, g41773, maker-scaffold02676-augustus-gene-0.33, g54240, maker-scaffold18576-snap-gene-0.3, maker-scaffold01951-augustus-gene-0.33, augustus_masked-scaffold08639-abinit-gene-0.3, g12990, snap_masked-scaffold18381-abinit-gene-0.4, maker-scaffold07142-augustus-gene-0.10, augustus_masked-scaffold03121-abinit-gene-0.0, maker-scaffold06299-augustus-gene-0.10, maker-scaffold03443-augustus-gene-0.18, augustus_masked-scaffold07856-abinit-gene-0.2, maker-scaffold00589-snap-gene-0.59, g61993, augustus_masked-scaffold02729-abinit-gene-0.1, maker-scaffold07075-augustus-gene-0.8, g50098, g72639, g23467, g48090, g68094, g55677, g17646,
g2989, augustus_masked-scaffold00604-abinit-gene-0.3, g28283, maker-scaffold02251-snap-gene-0.30, g41559, g27047, g54117, g14465, g13216, maker-scaffold01815-snap-gene-0.29, g27097, g42404, g19596, augustus_masked-scaffold09890-abinit-gene-0.1, augustus_masked-scaffold00647-abinit-gene-0.8, g47759, maker-scaffold23901-snap-gene-0.3, augustus_masked-scaffold01244-abinit-gene-0.5, maker-scaffold10513-augustus-gene-0.11, g39368, maker-scaffold08341-snap-gene-0.10, g73129, augustus_masked-scaffold12085-abinit-gene-0.0, g29438, maker-scaffold02289-snap-gene-0.38,
g76954, maker-scaffold00213-augustus-gene-0.32, augustus_masked-scaffold00315-abinit-gene-1.9, maker-scaffold00160-snap-gene-1.16, g21524, maker-scaffold01619-augustus-gene-0.30, maker-scaffold13007-augustus-gene-0.7, snap_masked-scaffold01821-abinit-gene-0.13, g34850, g31109, augustus_masked-scaffold04541-abinit-gene-0.0, g12398, maker-scaffold10802-augustus-gene-0.8, maker-scaffold16437-snap-gene-0.5, maker-scaffold02480-snap-gene-0.23, maker-scaffold08504-snap-gene-0.13, g42669, maker-scaffold02504-snap-gene-0.25, g29065, g50644, g27517, g15644, g22399, maker-scaffold02211-snap-gene-0.33, maker-scaffold02744-snap-gene-0.22,
g35739, g10455, maker-scaffold01040-augustus-gene-0.26, g74035, g5867, g37207, g39523, g4176, maker-scaffold02536-augustus-gene-0.17, g48766, g35368, g14927, g51331, maker-scaffold11057-snap-gene-0.9, g42674, maker-scaffold04884-augustus-gene-0.19, augustus_masked-scaffold04397-abinit-gene-0.3, maker-scaffold07402-augustus-gene-0.15, g29174, snap_masked-scaffold00446-abinit-gene-1.10, maker-scaffold01725-augustus-gene-0.29, g66472, g50593, maker-scaffold08718-snap-gene-0.7, maker-scaffold01980-snap-gene-0.38,
g58047, g6234, g49660, g50045, g21365, g36603, g36460, g14807, augustus_masked-scaffold16731-abinit-gene-0.0, g74484, g69543, g3698, g61227, augustus_masked-scaffold00977-abinit-gene-0.3, g75062, g64415, maker-scaffold16636-snap-gene-0.2, maker-scaffold00749-snap-gene-0.32, augustus_masked-scaffold11883-abinit-gene-0.1, g77819, maker-scaffold00590-snap-gene-0.40, augustus_masked-scaffold20754-abinit-gene-0.0, g12638, g7952, g70856,
g26970, g12300, g43245, g29908, g47043, maker-scaffold10746-snap-gene-0.11, maker-scaffold07949-snap-gene-0.12, g31708, g16123, g25510, g60168, augustus_masked-scaffold01026-abinit-gene-0.5, g36038, g4982, g64028, g3575, g55270, g66288, g64901, g61327, g20328, g5726, g32925, snap_masked-scaffold07084-abinit-gene-0.5, g46093,
g14731, g10973, maker-scaffold16798-snap-gene-0.5, g47538, g59526, g26517, g51321, maker-scaffold02269-snap-gene-0.33, g69159, g40975, g61824, snap_masked-scaffold08282-abinit-gene-0.2, maker-scaffold16319-snap-gene-0.6, g9004, g52590, g35349, g44977, g31329, snap_masked-scaffold00557-abinit-gene-1.11, maker-scaffold06448-snap-gene-0.15, g58152, g36092, maker-scaffold01223-snap-gene-0.32, maker-scaffold02292-augustus-gene-0.18, maker-scaffold04371-snap-gene-0.18,
maker-scaffold09407-snap-gene-0.5, g33976, snap_masked-scaffold01671-abinit-gene-0.12, maker-scaffold11285-snap-gene-0.6, maker-scaffold09059-snap-gene-0.18, g8929, g70838, g36159, maker-scaffold14062-augustus-gene-0.5, g2268, maker-scaffold12730-augustus-gene-0.8, g6051, augustus_masked-scaffold14916-abinit-gene-0.0, g1516, g3300, maker-scaffold03207-snap-gene-0.22, g6892, g7317, g7910, maker-scaffold00144-augustus-gene-0.24, augustus_masked-scaffold06258-abinit-gene-0.2, g32423, augustus_masked-scaffold06955-abinit-gene-0.0, g1181, g15965,
g47884, snap_masked-scaffold20796-abinit-gene-0.2, augustus_masked-scaffold00184-abinit-gene-0.1, g17765, g51480, g69236, g17901, g12512, g27438, g69817, g54996, g46990, g61644, g40862, maker-scaffold11477-snap-gene-0.10, g35940, g9409, g45958, g22644, g56049, g4527, g66449, augustus_masked-scaffold02336-abinit-gene-0.2, g54830, snap_masked-scaffold16285-abinit-gene-0.2,
g58596, g66169, g35594, g63138, g20228, g2066, g15439, g44005, snap_masked-scaffold05926-abinit-gene-0.7, maker-scaffold39312-snap-gene-0.2, maker-scaffold00259-snap-gene-1.21, g16505, snap_masked-scaffold29589-abinit-gene-0.1, augustus_masked-scaffold03038-abinit-gene-0.1, g34999, maker-scaffold17313-snap-gene-0.5, augustus_masked-scaffold01225-abinit-gene-0.11, maker-scaffold00909-augustus-gene-0.37, augustus_masked-scaffold12175-abinit-gene-0.0, maker-scaffold06365-snap-gene-0.31, g15906, g9801, g77598, snap_masked-scaffold00556-abinit-gene-0.18, g12144,
augustus_masked-scaffold05200-abinit-gene-0.2, g45892, g44964, g58101, augustus_masked-scaffold26912-abinit-gene-0.0, augustus_masked-scaffold04015-abinit-gene-0.11, g30682, augustus_masked-scaffold04948-abinit-gene-0.0, g32324, g37945, g65175, g40200, augustus_masked-scaffold24330-abinit-gene-0.1, maker-scaffold06765-augustus-gene-0.12, g17188, g19909, g77825, maker-scaffold07098-snap-gene-0.17, augustus_masked-scaffold00916-abinit-gene-0.10, g42499, g11284, g47037, g11263, maker-scaffold09047-augustus-gene-0.2, maker-scaffold00626-augustus-gene-0.44,
maker-scaffold06533-snap-gene-0.16, g1512, g73140, g385, maker-scaffold05365-snap-gene-0.19, g27338, maker-scaffold11000-snap-gene-0.12, g26383, g13847, g7032, g21096, maker-scaffold01305-augustus-gene-0.22, g27756, g7545, g63168, g79588, g83, g24520, maker-scaffold04070-snap-gene-0.14, augustus_masked-scaffold21197-abinit-gene-0.0, g70790, maker-scaffold00072-snap-gene-0.26, g58203, maker-scaffold04388-snap-gene-0.19, snap_masked-scaffold11118-abinit-gene-0.1,
g1661, g67250, maker-scaffold00595-snap-gene-0.26, g49659, augustus_masked-scaffold05301-abinit-gene-0.1, g47535, augustus_masked-scaffold00443-abinit-gene-1.0, g66230, g9920, g69037, g15642, g55966, g56312, g7001, g71855, maker-scaffold00532-augustus-gene-1.6, g19178, g29098, g35774, maker-scaffold09065-snap-gene-0.8, g73693, maker-scaffold00051-snap-gene-0.26, augustus_masked-scaffold06003-abinit-gene-0.8, g22861, g6761,
augustus_masked-scaffold04496-abinit-gene-0.6, snap_masked-scaffold00551-abinit-gene-1.13, snap_masked-scaffold15691-abinit-gene-0.1, g43282, g5774, g16408, g70481, g7595, augustus_masked-scaffold28698-abinit-gene-0.1, g58861, maker-scaffold06525-augustus-gene-0.15, augustus_masked-scaffold07852-abinit-gene-0.2, g29345, g30256, g52877, g38650, maker-scaffold02452-augustus-gene-0.14, maker-scaffold07962-snap-gene-0.14, maker-scaffold00555-snap-gene-0.41, augustus_masked-scaffold06167-abinit-gene-0.0, g19700, maker-scaffold04568-augustus-gene-0.13, g22429, maker-scaffold02813-augustus-gene-0.14, maker-scaffold13673-snap-gene-0.4,
snap_masked-scaffold22176-abinit-gene-0.3, g8848, maker-scaffold20328-augustus-gene-0.6, g2410, maker-scaffold10229-snap-gene-0.9, g79335, g10325, g28688, g66040, g45709, g13991, g55369, g58703, augustus_masked-scaffold00283-abinit-gene-1.3, maker-scaffold01862-augustus-gene-0.30, g69980, augustus_masked-scaffold01447-abinit-gene-0.9, g47683, maker-scaffold41203-snap-gene-0.3, maker-scaffold19167-snap-gene-0.4, g78704, g41671, g7067, g37439, g5711,
g40142, g72689, g49653, g48197, maker-scaffold08503-snap-gene-0.11, augustus_masked-scaffold09577-abinit-gene-0.2, maker-scaffold00464-augustus-gene-1.14, g22385, g62982, g37129, snap_masked-scaffold02747-abinit-gene-0.16, maker-scaffold00051-snap-gene-0.25, g9604, maker-scaffold10897-snap-gene-0.13, maker-scaffold04631-augustus-gene-0.18, g40193, g49439, g38470, maker-scaffold08574-snap-gene-0.12, maker-scaffold01983-snap-gene-0.45, g28905, g14760, g56817, g50892, g722,
maker-scaffold01482-snap-gene-0.30, g58567, g30814, g30976, g60329, g64072, g47803, g9517, g57008, maker-scaffold09415-augustus-gene-0.11, augustus_masked-scaffold26219-abinit-gene-0.0, g61254, maker-scaffold12133-snap-gene-0.4, g68996, augustus_masked-scaffold01208-abinit-gene-0.3, maker-scaffold06008-snap-gene-0.20, g29730, g72335, g38054, g45752, augustus_masked-scaffold12556-abinit-gene-0.0, g15649, g21448, g34373, augustus_masked-scaffold07868-abinit-gene-0.0,
maker-scaffold03158-augustus-gene-0.32, g23128, g41602, g29468, g19036, snap_masked-scaffold07695-abinit-gene-0.16, maker-scaffold07661-snap-gene-0.15, maker-scaffold01862-augustus-gene-0.29, maker-scaffold00402-snap-gene-0.43, g64178, maker-scaffold03230-snap-gene-0.28, maker-scaffold11845-augustus-gene-0.7, maker-scaffold01188-snap-gene-0.34, g75119, g67465, g45907, augustus_masked-scaffold05276-abinit-gene-0.0, g3364, g33238, g69188, g38991, g33828, maker-scaffold21422-snap-gene-0.2, g8597, g32544,
g11238, g47208, g36113, g13202, g54669, maker-scaffold06382-augustus-gene-0.14, g3827, g25900, g29528, g36846, maker-scaffold01661-augustus-gene-0.16, maker-scaffold12160-augustus-gene-0.5, g39176, maker-scaffold02731-snap-gene-0.30, g48961, maker-scaffold19416-snap-gene-0.5, g8317, maker-scaffold07043-snap-gene-0.14, maker-scaffold07218-snap-gene-0.20, maker-scaffold03113-snap-gene-0.23, maker-scaffold01542-snap-gene-0.49, g59289, augustus_masked-scaffold01500-abinit-gene-0.3, maker-scaffold01097-augustus-gene-0.38, g65010,
augustus_masked-scaffold00666-abinit-gene-0.2, augustus_masked-scaffold02634-abinit-gene-0.5, maker-scaffold02732-augustus-gene-0.19, g10669, maker-scaffold02097-augustus-gene-0.23, g60504, g36733, g73807, maker-scaffold05767-snap-gene-0.23, maker-scaffold04782-augustus-gene-0.18, g29318, g8766, g64807, g41628, g6688, g51908, maker-scaffold05076-augustus-gene-0.11, g31765, g51435, maker-scaffold03197-snap-gene-0.25, g48725, g1611, maker-scaffold06225-augustus-gene-0.14, augustus_masked-scaffold30221-abinit-gene-0.0, maker-scaffold04883-snap-gene-0.19,
maker-scaffold00555-augustus-gene-0.37, maker-scaffold05587-snap-gene-0.15, augustus_masked-scaffold06796-abinit-gene-0.2, augustus_masked-scaffold01936-abinit-gene-0.2, g60790, g13588, g58195, g49611, g47959, g33778, g6789, g50127, g3265, g51145, g24774, g32277, g331, augustus_masked-scaffold25822-abinit-gene-0.0, maker-scaffold06774-augustus-gene-0.13, g38918, g12576, augustus_masked-scaffold00629-abinit-gene-0.22, g8691, maker-scaffold25766-augustus-gene-0.4, g39950,
g65767, maker-scaffold01736-augustus-gene-0.16, g68489, augustus_masked-scaffold00077-abinit-gene-1.1, g34971, g58094, augustus_masked-scaffold02812-abinit-gene-0.11, maker-scaffold00156-augustus-gene-0.28, g58987, g47708, maker-scaffold03040-augustus-gene-0.18, snap_masked-scaffold01354-abinit-gene-0.37, g24662, g27, g58432, g50140, maker-scaffold19960-augustus-gene-0.2, g33918, g21958, g40300, g16573, g35190, maker-scaffold04748-snap-gene-0.25, maker-scaffold01063-snap-gene-0.44, g62235,
g15814, maker-scaffold04076-augustus-gene-0.17, g52036, g53497, g78128, maker-scaffold09411-snap-gene-0.9, augustus_masked-scaffold26813-abinit-gene-0.0, maker-scaffold00370-snap-gene-0.47, g59083, g15438, snap_masked-scaffold00836-abinit-gene-0.20, maker-scaffold09231-snap-gene-0.16, g7928, snap_masked-scaffold17886-abinit-gene-0.2, g36323, g39390, maker-scaffold06064-snap-gene-0.15, g68033, g38899, g62178, g64842, augustus_masked-scaffold05952-abinit-gene-0.1, maker-scaffold00950-snap-gene-0.33, g68707, g6837,
maker-scaffold10020-augustus-gene-0.9, maker-scaffold10248-snap-gene-0.5, maker-scaffold04511-augustus-gene-0.18, g65264, augustus_masked-scaffold00588-abinit-gene-0.4, maker-scaffold00199-snap-gene-0.30, g18167, augustus_masked-scaffold34661-abinit-gene-0.0, augustus_masked-scaffold00046-abinit-gene-0.9, g18116, g11250, g54886, g10213, g15069, maker-scaffold01831-augustus-gene-0.16, g59118, maker-scaffold00124-snap-gene-0.34, g33720, maker-scaffold09089-snap-gene-0.6, g7192, g78865, g3620, g33251, g18521, g9788,
maker-scaffold04332-augustus-gene-0.14, g6684, g51008, maker-scaffold02239-augustus-gene-0.27, g61674, maker-scaffold01410-snap-gene-0.44, g54583, augustus_masked-scaffold19143-abinit-gene-0.0, maker-scaffold01184-augustus-gene-0.30, g52483, g35393, g64565, g53229, augustus_masked-scaffold06091-abinit-gene-0.1, augustus_masked-scaffold01678-abinit-gene-0.2, g36439, snap_masked-scaffold00072-abinit-gene-1.23, maker-scaffold00356-snap-gene-0.36, maker-scaffold08162-augustus-gene-0.14, g21068, g55322, maker-scaffold08423-snap-gene-0.14, maker-scaffold04277-augustus-gene-0.8, g19848, maker-scaffold16405-augustus-gene-0.8,
g55988, maker-scaffold06516-augustus-gene-0.13, g48606, g45878, maker-scaffold08297-augustus-gene-0.4, g50010, maker-scaffold00659-augustus-gene-0.29, snap_masked-scaffold00086-abinit-gene-1.25, maker-scaffold09670-augustus-gene-0.7, g47655, maker-scaffold03172-augustus-gene-0.20, maker-scaffold00386-augustus-gene-0.20, g57469, g20039, maker-scaffold01276-snap-gene-0.37, g17842, g21377, g28030, augustus_masked-scaffold13911-abinit-gene-0.0, maker-scaffold14016-augustus-gene-0.5, g15047, maker-scaffold01670-augustus-gene-0.27, g39448, g32437, g76572,
maker-scaffold00120-augustus-gene-0.23, snap_masked-scaffold00754-abinit-gene-0.18, g55493, g21841, g16525, g12732, g42872, g51250, augustus_masked-scaffold15582-abinit-gene-0.3, g29139, g53132, g44465, maker-scaffold25293-snap-gene-0.4, g69132, g37414, augustus_masked-scaffold01922-abinit-gene-0.6, g63170, g68420, maker-scaffold03220-snap-gene-0.28, g24100, g42076, g36833, g66498, augustus_masked-scaffold01168-abinit-gene-0.0, augustus_masked-scaffold00866-abinit-gene-0.11,
g17177, maker-scaffold17654-augustus-gene-0.3, g59880, g31735, g3928, g44417, g15916, g56584, maker-scaffold00010-snap-gene-0.38, g20432, augustus_masked-scaffold20369-abinit-gene-0.1, g28792, augustus_masked-scaffold05002-abinit-gene-0.0, g50501, augustus_masked-scaffold03713-abinit-gene-0.3, g33756, augustus_masked-scaffold01718-abinit-gene-0.7, g32291, g55, g21709, maker-scaffold27201-snap-gene-0.3, g22757, g52154, g30015, g59159,
g5976, g18264, g26566, augustus_masked-scaffold17760-abinit-gene-0.0, g33890, g7567, maker-scaffold11277-augustus-gene-0.5, maker-scaffold16975-augustus-gene-0.2, g65017, g65467, g10120, g60514, g51580, maker-scaffold01508-augustus-gene-0.34, g68717, g37170, g42137, g62139, maker-scaffold00173-augustus-gene-0.37, augustus_masked-scaffold02605-abinit-gene-0.0, g9792, g60217, maker-scaffold00013-augustus-gene-1.49, g55223, maker-scaffold00896-augustus-gene-0.31,
maker-scaffold07031-augustus-gene-0.14, augustus_masked-scaffold04612-abinit-gene-0.1, snap_masked-scaffold03226-abinit-gene-0.18, g36538, g25261, maker-scaffold14294-augustus-gene-0.5, maker-scaffold05778-snap-gene-0.15, g63499, g17438, g23234, snap_masked-scaffold04918-abinit-gene-0.13, g66098, g18594, g37513, g58955, maker-scaffold00905-snap-gene-0.49, augustus_masked-scaffold00325-abinit-gene-0.6, maker-scaffold04845-snap-gene-0.8, augustus_masked-scaffold01650-abinit-gene-0.12, g35832, g1189, g41516, g79437, g71148, maker-scaffold00063-snap-gene-1.49,
g26931, g12230, augustus_masked-scaffold02963-abinit-gene-0.7, maker-scaffold01043-augustus-gene-0.24, g29848, maker-scaffold00493-snap-gene-0.32, g49256, g33296, g28488, maker-scaffold04086-snap-gene-0.24, g24046, maker-scaffold19249-snap-gene-0.4, augustus_masked-scaffold04746-abinit-gene-0.4, maker-scaffold08837-augustus-gene-0.11, g28902, g32718, g55593, maker-scaffold13372-augustus-gene-0.10, maker-scaffold03973-snap-gene-0.12, g76222, g23641, g13673, maker-scaffold00693-augustus-gene-0.22, maker-scaffold02182-snap-gene-0.26, g3500,
g40469, g45877, g42218, g60138, g25095, g60234, g32707, g1649, snap_masked-scaffold02869-abinit-gene-0.18, g17892, g32705, g52865, g24542, g32168, maker-scaffold05851-snap-gene-0.13, augustus_masked-scaffold00834-abinit-gene-0.1, g21502, g8115, augustus_masked-scaffold18601-abinit-gene-0.1, maker-scaffold08731-augustus-gene-0.14, g52834, g40985, g69890, maker-scaffold03611-augustus-gene-0.15, g7883,
g66925, augustus_masked-scaffold01515-abinit-gene-0.11, g53164, g5661, g62909, snap_masked-scaffold02091-abinit-gene-0.8, g5423, g55289, maker-scaffold04398-snap-gene-0.22, maker-scaffold05371-augustus-gene-0.12, g24602, augustus_masked-scaffold08148-abinit-gene-0.0, g34596, g58939, g46453, maker-scaffold02338-augustus-gene-0.23, g62249, maker-scaffold10877-augustus-gene-0.2, augustus_masked-scaffold00176-abinit-gene-0.6, snap_masked-scaffold13705-abinit-gene-0.5, g801, g20973, maker-scaffold02106-augustus-gene-0.35, maker-scaffold01234-snap-gene-0.37, g71136,
augustus_masked-scaffold13260-abinit-gene-0.1, g2888, maker-scaffold14018-snap-gene-0.7, g10561, g63237, maker-scaffold01127-augustus-gene-0.46, maker-scaffold00732-snap-gene-0.50, g76568, g22446, g40963, g1386, g36288, augustus_masked-scaffold05385-abinit-gene-0.4, maker-scaffold01230-augustus-gene-0.21, g37161, augustus_masked-scaffold03161-abinit-gene-0.0, maker-scaffold09377-snap-gene-0.9, maker-scaffold00109-augustus-gene-1.25, g19541, maker-scaffold02041-snap-gene-0.39, g62417, g1074, augustus_masked-scaffold00932-abinit-gene-0.16, maker-scaffold07758-augustus-gene-0.8, g10526,
g51790, g40550, g14812, g56358, maker-scaffold00102-snap-gene-0.15, g16844, g5622, g24247, g17790, maker-scaffold02589-augustus-gene-0.14, g53135, maker-scaffold05943-augustus-gene-0.9, g71284, g31028, snap_masked-scaffold03856-abinit-gene-0.12, g55940, g42971, g53767, maker-scaffold14766-snap-gene-0.5, maker-scaffold14171-snap-gene-0.7, g22790, g10590, g75415, g16152, g5177,
maker-scaffold03828-snap-gene-0.19, maker-scaffold04398-augustus-gene-0.19, g38627, g18571, maker-scaffold01552-augustus-gene-0.32, maker-scaffold08851-augustus-gene-0.9, g26590, augustus_masked-scaffold26510-abinit-gene-0.1, g18233, g45367, augustus_masked-scaffold18910-abinit-gene-0.1, g68008, snap_masked-scaffold03308-abinit-gene-0.14, g38003, g48882, g52832, g50064, g10358, g7346, augustus_masked-scaffold09257-abinit-gene-0.0, g3630, g64542, g3696, g8131, g3454,
g51516, g53585, maker-scaffold00326-augustus-gene-1.7, g4849, augustus_masked-scaffold06552-abinit-gene-0.5, g54006, g23493, g4127, g32554, augustus_masked-scaffold11724-abinit-gene-0.1, g46650, maker-scaffold00907-augustus-gene-0.43, g74675, maker-scaffold00154-augustus-gene-0.25, augustus_masked-scaffold00121-abinit-gene-1.0, g22891, g53168, g55609, g53637, g10230, g14808, augustus_masked-scaffold01241-abinit-gene-0.11, g25272, g62915, snap_masked-scaffold00441-abinit-gene-0.31,
maker-scaffold14184-snap-gene-0.3, augustus_masked-scaffold00508-abinit-gene-0.12, maker-scaffold00111-snap-gene-1.33, g11856, maker-scaffold02192-snap-gene-0.33, augustus_masked-scaffold00197-abinit-gene-1.1, g43909, g17603, g71086, g40971, g8598, augustus_masked-scaffold16991-abinit-gene-0.2, g64891, maker-scaffold01219-augustus-gene-0.21, g35405, g39605, maker-scaffold15501-augustus-gene-0.5, g5399, g23316, g31738, maker-scaffold03906-snap-gene-0.17, g39395, g72042, g34721, g59862,
g40562, g28642, maker-scaffold00473-snap-gene-0.31, g57559, snap_masked-scaffold11794-abinit-gene-0.4, g65122, g31584, g1451, g43636, maker-scaffold05762-augustus-gene-0.12, g22627, maker-scaffold09570-augustus-gene-0.7, maker-scaffold01036-augustus-gene-0.35, g31331, maker-scaffold07548-augustus-gene-0.11, g53374, maker-scaffold02907-augustus-gene-0.28, g27351, augustus_masked-scaffold06427-abinit-gene-0.6, g11047, g5829, g34269, g23685, g27954, maker-scaffold04916-snap-gene-0.10,
g11494, g24828, maker-scaffold00393-snap-gene-1.15, g15945, maker-scaffold09050-snap-gene-0.4, augustus_masked-scaffold14712-abinit-gene-0.0, augustus_masked-scaffold19427-abinit-gene-0.1, maker-scaffold01440-snap-gene-0.32, maker-scaffold00750-augustus-gene-0.23, snap_masked-scaffold00100-abinit-gene-1.34, g61765, maker-scaffold15261-snap-gene-0.11, snap_masked-scaffold26306-abinit-gene-0.5, augustus_masked-scaffold08993-abinit-gene-0.5, g1610, g57838, augustus_masked-scaffold08689-abinit-gene-0.0, snap_masked-scaffold03169-abinit-gene-0.20, g16185, g63931, g76653, g32704, g7107, g298, g14307
